# Pantothenate and CoA biosynthesis - Alligator mississippiensis (American alligator)
KEGG pathway amj00770
Organism: Alligator mississippiensis (American alligator) (Eukaryotes > Animals > Reptiles > Crocodylia)
Projected from a reference pathway through KEGG orthologs, so not all of it need apply to this organism.
Class: Metabolism > Metabolism of cofactors and vitamins

Coenzyme A biosynthesis, pantothenate => CoA (module M00120, complete in this genome):
1. Pantothenate => D-4'-Phosphopantothenate. ATP + Pantothenate <=> ADP + D-4'-Phosphopantothenate (R03018, EC 2.7.1.33). Catalysed by type II pantothenate kinase: PANK3 (102560784), PANK1 (102563201), PANK2 (106737235).
2. D-4'-Phosphopantothenate => (R)-4'-Phosphopantothenoyl-L-cysteine. ATP + D-4'-Phosphopantothenate + L-Cysteine <=> AMP + Diphosphate + (R)-4'-Phosphopantothenoyl-L-cysteine (R04230, EC 6.3.2.51). Catalysed by phosphopantothenate---cysteine ligase (ATP): PPCS (102563930).
3. (R)-4'-Phosphopantothenoyl-L-cysteine => Pantetheine 4'-phosphate. (R)-4'-Phosphopantothenoyl-L-cysteine <=> Pantetheine 4'-phosphate + CO2 (R03269, EC 4.1.1.36). Catalysed by phosphopantothenoylcysteine decarboxylase: PPCDC (102577372).
4. Pantetheine 4'-phosphate <=> Dephospho-CoA. ATP + Pantetheine 4'-phosphate <=> Diphosphate + Dephospho-CoA (R03035, EC 2.7.7.3). Catalysed by phosphopantetheine adenylyltransferase / dephospho-CoA kinase: COASY (102565422).
5. Dephospho-CoA => CoA. ATP + Dephospho-CoA <=> ADP + CoA (R00130, EC 2.7.1.24). Catalysed by phosphopantetheine adenylyltransferase / dephospho-CoA kinase: COASY.

Pyrimidine degradation, uracil => beta-alanine, thymine => 3-aminoisobutanoate (module M00046, complete in this genome):
1. Uracil <=> 5,6-Dihydrouracil. 5,6-Dihydrouracil + NADP+ <=> Uracil + NADPH + H+ (R00978, EC 1.3.1.2). Catalysed by dihydropyrimidine dehydrogenase (NADP+): DPYD (102574438).
2. 5,6-Dihydrouracil => 3-Ureidopropionate. 5,6-Dihydrouracil + H2O <=> 3-Ureidopropionate (R02269, EC 3.5.2.2). Catalysed by dihydropyrimidinase: DPYS (102565277).
3. 3-Ureidopropionate => beta-Alanine. 3-Ureidopropionate + H2O <=> beta-Alanine + CO2 + Ammonia (R00905, EC 3.5.1.6). Catalysed by beta-ureidopropionase: UPB1 (102570812).
4. New starting compound: Thymine => (R)-5,6-Dihydrothymine. (R)-5,6-Dihydrothymine + NADP+ <=> Thymine + NADPH + H+ (R01415, EC 1.3.1.2). Catalysed by dihydropyrimidine dehydrogenase (NADP+): DPYD.
5. (R)-5,6-Dihydrothymine => (R)-3-Ureidoisobutyrate. (R)-5,6-Dihydrothymine + H2O <=> (R)-3-Ureidoisobutyrate (R03055, EC 3.5.2.2). Catalysed by dihydropyrimidinase: DPYS.
6. (R)-3-Ureidoisobutyrate => (R)-3-Amino-2-methylpropanoate. (R)-3-Ureidoisobutyrate + H2O <=> (R)-3-Amino-2-methylpropanoate + CO2 + Ammonia (R04666, EC 3.5.1.6). Catalysed by beta-ureidopropionase: UPB1.

Further reactions:
  L-Valine <=> 3-Methyl-2-oxobutanoic acid. L-Valine + 2-Oxoglutarate <=> 3-Methyl-2-oxobutanoic acid + L-Glutamate (R01214, EC 2.6.1.42). Catalysed by branched-chain amino acid aminotransferase: BCAT2 (102565773), BCAT1 (102570565).
  L-Aspartate => beta-Alanine. L-Aspartate <=> beta-Alanine + CO2 (R00489, EC 4.1.1.11). Catalysed by sulfinoalanine decarboxylase / aspartate 1-decarboxylase: CSAD (102571615), GADL1 (102574196).
  3-Aminopropanal => beta-Alanine. 3-Aminopropanal + NAD+ + H2O <=> beta-Alanine + NADH + H+ (R00904, EC 1.2.1.3). Catalysed by aldehyde dehydrogenase (NAD+): ALDH3A2 (102567377), ALDH16A1 (102575096), ALDH2 (106736721).
  Pantetheine 4'-phosphate <=> Dephospho-CoA. Dephospho-CoA + H2O <=> Pantetheine 4'-phosphate + AMP (R03036, EC 3.6.1.9). Catalysed by ectonucleotide pyrophosphatase/phosphodiesterase family member 1/3: ENPP1 (102562003), ENPP3 (102566205).
  CoA + Apo-[acyl-carrier protein] => Acyl-carrier protein + Adenosine 3',5'-bisphosphate. CoA + Apo-[acyl-carrier protein] <=> Adenosine 3',5'-bisphosphate + Acyl-carrier protein (R01625, EC 2.7.8.-). Catalysed by 4'-phosphopantetheinyl transferase: AASDHPPT (102572383).
  Pantetheine => Pantetheine 4'-phosphate. ATP + Pantetheine <=> ADP + Pantetheine 4'-phosphate (R02971, EC 2.7.1.33). Catalysed by type II pantothenate kinase: PANK3, PANK1, PANK2.
  N-((R)-Pantothenoyl)-L-cysteine => (R)-4'-Phosphopantothenoyl-L-cysteine. ATP + N-((R)-Pantothenoyl)-L-cysteine <=> ADP + (R)-4'-Phosphopantothenoyl-L-cysteine (R04391, EC 2.7.1.33). Catalysed by type II pantothenate kinase: PANK3, PANK1, PANK2.

Modules complete in this genome:
  Pyrimidine degradation, uracil => beta-alanine, thymine => 3-aminoisobutanoate (M00046)
  Coenzyme A biosynthesis, pantothenate => CoA (M00120)
